Polypeptide chain elongation in Hydrogenibacillus schlegelii

Class: Protein biosynthesis. Proteins placed by automatic annotation (unreviewed entries).

Other members. Genes: efp (SA87_05010, A0A132NCA6)
